Clusters of the STRING functional association network
Organism: Prunus persica

Mixed, incl. RING/Ubox like zinc-binding domain, and Protein PSK SIMULATOR: PRUPE_8G052600, PRUPE_4G097600, PRUPE_3G030300, PRUPE_1G354800, PRUPE_7G032400, PRUPE_5G207900, PRUPE_6G003200, PRUPE_5G027700, PRUPE_2G233000, PRUPE_2G178100, PRUPE_2G326600, PRUPE_1G247100
Mixed, incl. Protein PSK SIMULATOR, and Fucosylation: PRUPE_8G052600, PRUPE_3G030300, PRUPE_5G207900, PRUPE_2G233000, PRUPE_2G326600, PRUPE_1G247100
RNA recognition motif: PRUPE_8G001400, PRUPE_8G096400, PRUPE_8G169000, PRUPE_1G291300, PRUPE_7G186900, PRUPE_7G236000, PRUPE_6G062800, PRUPE_6G252100, PRUPE_6G235900, PRUPE_6G216700, PRUPE_5G034000, PRUPE_4G231900, PRUPE_3G202900, PRUPE_3G211900, PRUPE_2G010500, PRUPE_2G070500, PRUPE_2G080400, PRUPE_2G197200, PRUPE_1G048800, PRUPE_1G207800, PRUPE_1G476800, PRUPE_1G519200, PRUPE_8G251600, PRUPE_8G218100, PRUPE_7G194700, PRUPE_6G130600, PRUPE_6G082400, PRUPE_5G005300, PRUPE_6G082600, PRUPE_3G202600, PRUPE_5G162300, PRUPE_4G116100, PRUPE_2G080000, PRUPE_2G007400, PRUPE_3G295800, PRUPE_3G292100, PRUPE_3G195500, PRUPE_2G196200, PRUPE_2G206800, PRUPE_1G519300
Mixed, incl. Microtubule-associated protein 70, and Late embryogenesis abundant protein Lea14-like: PRUPE_4G097600, PRUPE_1G354800, PRUPE_7G032400, PRUPE_5G027700, PRUPE_2G178100
Mixed, incl. mRNA 3-UTR binding, and Positive regulation of mRNA processing: PRUPE_8G001400, PRUPE_8G096400, PRUPE_7G186900, PRUPE_7G236000, PRUPE_6G062800, PRUPE_6G252100, PRUPE_6G235900, PRUPE_5G034000, PRUPE_3G211900, PRUPE_2G070500, PRUPE_2G197200, PRUPE_1G207800, PRUPE_1G476800, PRUPE_1G519200, PRUPE_8G251600, PRUPE_8G218100, PRUPE_7G194700, PRUPE_6G130600, PRUPE_6G082400, PRUPE_5G005300, PRUPE_6G082600, PRUPE_4G116100, PRUPE_2G007400, PRUPE_3G292100, PRUPE_3G195500, PRUPE_2G196200, PRUPE_2G206800, PRUPE_1G519300
Mixed, incl. COBRA, plant, and Molecular chaperone regulator BAG: PRUPE_1G071700, PRUPE_1G126300, PRUPE_6G310300, PRUPE_6G252600, PRUPE_5G091300, PRUPE_3G250300
Mixed, incl. mRNA 3-UTR binding, and Positive regulation of mRNA processing: PRUPE_8G001400, PRUPE_8G096400, PRUPE_7G186900, PRUPE_7G236000, PRUPE_6G062800, PRUPE_5G034000, PRUPE_3G211900, PRUPE_2G197200, PRUPE_1G207800, PRUPE_1G476800, PRUPE_8G251600, PRUPE_8G218100, PRUPE_6G130600, PRUPE_6G082400, PRUPE_5G005300, PRUPE_6G082600, PRUPE_4G116100, PRUPE_2G007400, PRUPE_3G292100, PRUPE_3G195500, PRUPE_2G196200, PRUPE_2G206800
mRNA 3-UTR binding, and Positive regulation of mRNA processing: PRUPE_8G096400, PRUPE_7G236000, PRUPE_6G062800, PRUPE_5G034000, PRUPE_3G211900, PRUPE_1G476800, PRUPE_8G218100, PRUPE_6G130600, PRUPE_6G082400, PRUPE_6G082600, PRUPE_2G007400, PRUPE_3G292100, PRUPE_2G196200
MEKHLA domain, and QUIRKY-like, third C2 domain: PRUPE_7G184800, PRUPE_4G109200, CNGC16, PRUPE_4G090100, PRUPE_4G132300
Mixed, incl. Neprosin, and Homeodomain, ZF-HD class: PRUPE_6G196000, PRUPE_6G344200, PRUPE_1G415800, PRUPE_1G415600, PRUPE_8G194900, PRUPE_5G029000, PRUPE_1G273700
Mixed, incl. Regulation of cell fate determination, and Positive regulation of mRNA processing: PRUPE_8G096400, PRUPE_6G062800, PRUPE_5G034000, PRUPE_1G476800, PRUPE_6G130600
Mixed, incl. Cellulose synthase, and Recognition of pollen: PRUPE_6G093900, PRUPE_5G116700, PRUPE_4G066800, PRUPE_2G087600, PRUPE_6G025000
Regulatory protein NPR, and Seed dormancy control: PRUPE_7G037900, PRUPE_7G046800, PRUPE_3G005700, PRUPE_2G041300, PRUPE_1G508100, PRUPE_7G206800, PRUPE_6G177200, PRUPE_4G107500, PRUPE_4G107800, PRUPE_3G178800, PRUPE_1G307300
Regulatory protein NPR, and Seed dormancy control: PRUPE_7G037900, PRUPE_2G041300, PRUPE_7G206800, PRUPE_6G177200, PRUPE_4G107500, PRUPE_4G107800
Mixed, incl. DNA repair RAD52-like protein, and ETO1-like: PRUPE_3G058300, PRUPE_1G183800, PRUPE_8G235100, PRUPE_5G095600, PRUPE_1G209900
Mostly uncharacterized, incl. GRAM domain, and Xyloglucan fucosyltransferase: PRUPE_6G024900, PRUPE_6G038600, PRUPE_4G070600, PRUPE_4G285700, PRUPE_4G273100, PRUPE_3G161300, PRUPE_1G081000, PRUPE_1G207300, PRUPE_1G217300, PRUPE_1G278500, PRUPE_1G282600, PRUPE_7G069500, PRUPE_6G013300, PRUPE_5G221800, PRUPE_2G146600, PRUPE_2G146500, PRUPE_1G527000
Mixed, incl. GRAM domain, and Coiled-coil domain-containing protein SCD2-like: PRUPE_6G024900, PRUPE_6G038600, PRUPE_4G285700, PRUPE_4G273100, PRUPE_3G161300, PRUPE_1G081000, PRUPE_1G207300, PRUPE_1G217300, PRUPE_7G069500, PRUPE_2G146600, PRUPE_2G146500, PRUPE_1G527000
Mixed, incl. Nucleoporin Nup186/Nup192/Nup205, and Domain of unknown function DUF1664: PRUPE_6G024900, PRUPE_4G273100, PRUPE_3G161300, PRUPE_7G069500, PRUPE_2G146500
Mixed, incl. Xyloglucan fucosyltransferase, and Intron splicing facilitator CRS1/CFM2/CFM3: PRUPE_4G070600, PRUPE_1G278500, PRUPE_1G282600, PRUPE_6G013300, PRUPE_5G221800
Mixed, incl. Calcium-dependent protein binding, and Organ growth: PRUPE_1G008800, PRUPE_8G189700, PRUPE_2G101300, PRUPE_2G215300, PRUPE_1G326600
AT-hook motif nuclear-localized protein, and Protein SAWADEE HOMEODOMAIN HOMOLOG 1/2: PRUPE_8G234100, PRUPE_7G071500, PRUPE_1G445500, PRUPE_5G098800, PRUPE_5G081500
Mixed, incl. Neprosin, and Carbohydrate-binding X8 domain-containing protein, plant: PRUPE_7G173300, PRUPE_7G210400, PRUPE_7G210800, PRUPE_6G038900, PRUPE_6G294200, PRUPE_4G076700, PRUPE_4G055400, PRUPE_3G054200, PRUPE_3G099500, PRUPE_3G214200, PRUPE_1G415900, PRUPE_6G236700, PRUPE_3G054100, PRUPE_2G238900, PRUPE_2G201000, PRUPE_1G274700, PRUPE_1G512200
Mixed, incl. Neprosin, and Carbohydrate-binding X8 domain-containing protein, plant: PRUPE_7G210400, PRUPE_7G210800, PRUPE_6G294200, PRUPE_4G076700, PRUPE_4G055400, PRUPE_3G054200, PRUPE_3G099500, PRUPE_1G415900, PRUPE_2G238900, PRUPE_2G201000, PRUPE_1G274700
Carbohydrate-binding X8 domain-containing protein, plant, and cGMP binding: PRUPE_7G210400, PRUPE_7G210800, PRUPE_6G294200, PRUPE_4G076700, PRUPE_4G055400, PRUPE_3G099500
Mixed, incl. Senescence regulator, and Cellulose synthase: PRUPE_7G173300, PRUPE_6G038900, PRUPE_3G214200, PRUPE_6G236700, PRUPE_1G512200
Mixed, incl. AKT phosphorylates targets in the cytosol, and Dehydration-responsive element-binding protein 1A-I: PRUPE_5G157700, PRUPE_5G158400, PRUPE_2G253300, PRUPE_2G239400, DREB
Fasciclin domain, and Ion transport protein: PRUPE_4G092800, PRUPE_4G130500, PRUPE_4G109900, PRUPE_4G262700, PRUPE_2G047900, PRUPE_1G017800, PRUPE_1G162800, PRUPE_6G213000, PRUPE_1G461800, PRUPE_1G461700
Fasciclin domain, and cGMP binding: PRUPE_4G130500, PRUPE_4G262700, PRUPE_1G017800, PRUPE_6G213000, PRUPE_1G461700
GPCR-chaperone, and Beta-glucuronosyltransferase GlcAT14A/B/C: PRUPE_6G350600, PRUPE_1G532500, PRUPE_3G232800, PRUPE_3G166000, PRUPE_1G002800
Mixed, incl. Helix-loop-helix DNA-binding domain, and GEM-like protein: PRUPE_6G156000, PRUPE_5G043700, PRUPE_4G088100, MLO-3, PRUPE_1G497300, PRUPE_1G497600, PRUPE_1G497500, PRUPE_7G132300, PRUPE_5G239000, PRUPE_1G349500
Mixed, incl. Helix-loop-helix DNA-binding domain, and GEM-like protein: PRUPE_5G043700, PRUPE_4G088100, PRUPE_7G132300, PRUPE_5G239000, PRUPE_1G349500
Mostly uncharacterized, incl. Glycosyltransferase BC10-like, and Endosulphine: PRUPE_8G178000, PRUPE_8G227500, PRUPE_8G255800, PRUPE_7G107200, PRUPE_6G315700, PRUPE_5G223500, PRUPE_5G240900, PRUPE_5G244500, PRUPE_4G142700, PRUPE_4G157600, PRUPE_3G214400, PRUPE_3G192200, PRUPE_2G212500, PRUPE_8G227400, PRUPE_8G049300, PRUPE_7G175100, MLO-7, PRUPE_5G109900, PRUPE_3G062900, PRUPE_2G106000, PRUPE_3G143800, PRUPE_1G314600, PRUPE_2G297800, PRUPE_1G123200, PRUPE_1G586000, PRUPE_1G268900
Mostly uncharacterized, incl. Glycosyltransferase BC10-like, and Zinc finger protein GIS3/ZFP5/ZFP6: PRUPE_8G178000, PRUPE_8G227500, PRUPE_8G255800, PRUPE_6G315700, PRUPE_5G223500, PRUPE_5G244500, PRUPE_4G142700, PRUPE_4G157600, PRUPE_3G192200, PRUPE_8G227400, MLO-7, PRUPE_2G106000, PRUPE_3G143800, PRUPE_1G314600, PRUPE_2G297800, PRUPE_1G586000, PRUPE_1G268900
Mixed, incl. Zinc finger protein GIS3/ZFP5/ZFP6, and Protein of unknown function DUF1005: PRUPE_8G227500, PRUPE_8G255800, PRUPE_6G315700, PRUPE_5G223500, PRUPE_5G244500, PRUPE_8G227400, PRUPE_2G106000, PRUPE_3G143800, PRUPE_2G297800, PRUPE_1G586000
Mixed, incl. Protein of unknown function DUF1005, and Homeodomain, ZF-HD class: PRUPE_8G227500, PRUPE_5G223500, PRUPE_2G106000, PRUPE_2G297800, PRUPE_1G586000
Mixed, incl. Zinc finger protein GIS3/ZFP5/ZFP6, and Wound healing: PRUPE_8G255800, PRUPE_6G315700, PRUPE_5G244500, PRUPE_8G227400, PRUPE_3G143800
Mixed, incl. Positive regulation of mRNA processing, and Paraneoplastic encephalomyelitis antigen: PRUPE_8G001400, PRUPE_2G197200, PRUPE_1G207800, PRUPE_8G251600, PRUPE_5G005300, PRUPE_4G116100, PRUPE_2G206800
Mixed, incl. Endosulphine, and At4g08330-like: PRUPE_5G240900, PRUPE_3G214400, PRUPE_7G175100, PRUPE_5G109900, PRUPE_3G062900, PRUPE_1G123200
Mixed, incl. Respiratory chain complex II, and Response to freezing: PRUPE_6G148300, PRUPE_6G225600, PRUPE_2G251500, PRUPE_5G178000, MLO-11, PRUPE_3G014700, PRUPE_1G439200
cGMP binding, and Regulation of anion channel activity: PRUPE_7G057700, PRUPE_7G073200, PRUPE_7G210600, PRUPE_7G210700, CNGC11, PRUPE_6G142800, PRUPE_5G161900, PRUPE_4G057800, PRUPE_4G092600, PRUPE_4G063400, PRUPE_4G064200, PRUPE_4G076500, PRUPE_4G263700, PRUPE_2G048900, PRUPE_2G223500, PRUPE_2G223300, CNGC22, CNGC23, CNGC24, PRUPE_1G558800, CNGC13, PRUPE_1G261300, PRUPE_1G505800
